Pentose phosphate pathway in Leiothrix lutea

Class: Carbohydrate degradation. Proteins placed by automatic annotation (unreviewed entries).

Sub-pathway: D-glyceraldehyde 3-phosphate and beta-D-fructose 6-phosphate from D-ribose 5-phosphate and D-xylulose 5-phosphate (non-oxidative stage)
Step 2 of 3: transaldolase (EC 2.2.1.2). Genes: Taldo1 (LEILUT_R04266, A0A7L2A4Z0)
  D-sedoheptulose 7-phosphate + D-glyceraldehyde 3-phosphate = D-erythrose 4-phosphate + beta-D-fructose 6-phosphate [RHEA:17053]

Sub-pathway: D-ribulose 5-phosphate from D-glucose 6-phosphate (oxidative stage)
Step 3 of 3: phosphogluconate dehydrogenase (NADP(+)-dependent, decarboxylating) (EC 1.1.1.44). Genes: Pgd (LEILUT_R13004, A0A7L1ZFD1)
  6-phospho-D-gluconate + NADP(+) = D-ribulose 5-phosphate + CO2 + NADPH [RHEA:10116]

Not placed at a step:
Other members. Genes: Rpia (LEILUT_R13856, A0A7L1ZR19), H6pd (LEILUT_R08524, A0A7L2A1R3)
